Pantothenate and CoA biosynthesis - Acidihalobacter prosperus
KEGG pathway aprs00770
Organism: Acidihalobacter prosperus (Prokaryotes > Bacteria > other Gammaproteobacteria > Acidihalobacter)
Derived from the reference map by orthology, which does not show that the pathway is active here.
Class: Metabolism > Metabolism of cofactors and vitamins

## Pantothenate biosynthesis, valine/L-aspartate => pantothenate (module M00119, partly present)
(1) L-Valine <=> 3-Methyl-2-oxobutanoic acid. L-Valine + 2-Oxoglutarate <=> 3-Methyl-2-oxobutanoic acid + L-Glutamate (R01214, EC 2.6.1.42). Catalysed by branched-chain amino acid aminotransferase: BI364_02635, BI364_16615.
(2) 3-Methyl-2-oxobutanoic acid => 2-Dehydropantoate. 5,10-Methylenetetrahydrofolate + 3-Methyl-2-oxobutanoic acid + H2O <=> Tetrahydrofolate + 2-Dehydropantoate (R01226, EC 2.1.2.11). Catalysed by 3-methyl-2-oxobutanoate hydroxymethyltransferase: BI364_11800.
(3) 2-Dehydropantoate <=> (R)-Pantoate. Reaction R02472. No gene is listed for this step.
(4) New starting compound: L-Aspartate => beta-Alanine. Reaction R00489. No gene is listed for this step.
(5) (R)-Pantoate + beta-Alanine => Pantothenate. ATP + (R)-Pantoate + beta-Alanine <=> AMP + Diphosphate + Pantothenate (R02473, EC 6.3.2.1). Catalysed by pantoate--beta-alanine ligase: BI364_11795.

## Further reactions
  D-4'-Phosphopantothenate => (R)-4'-Phosphopantothenoyl-L-cysteine. CTP + D-4'-Phosphopantothenate + L-Cysteine <=> CMP + Diphosphate + (R)-4'-Phosphopantothenoyl-L-cysteine (R04231, EC 6.3.2.5). Catalysed by phosphopantothenoylcysteine decarboxylase / phosphopantothenate---cysteine ligase: BI364_00590.
  (R)-4'-Phosphopantothenoyl-L-cysteine => Pantetheine 4'-phosphate. (R)-4'-Phosphopantothenoyl-L-cysteine <=> Pantetheine 4'-phosphate + CO2 (R03269, EC 4.1.1.36). Catalysed by phosphopantothenoylcysteine decarboxylase / phosphopantothenate---cysteine ligase: BI364_00590.
  Pantetheine 4'-phosphate <=> Dephospho-CoA. ATP + Pantetheine 4'-phosphate <=> Diphosphate + Dephospho-CoA (R03035, EC 2.7.7.3). Catalysed by pantetheine-phosphate adenylyltransferase: BI364_16210.
  Dephospho-CoA => CoA. ATP + Dephospho-CoA <=> ADP + CoA (R00130, EC 2.7.1.24). Catalysed by dephospho-CoA kinase: BI364_14455.
  CoA + Apo-[acyl-carrier protein] => Acyl-carrier protein + Adenosine 3',5'-bisphosphate. CoA + Apo-[acyl-carrier protein] <=> Adenosine 3',5'-bisphosphate + Acyl-carrier protein (R01625, EC 2.7.8.7). Catalysed by holo-[acyl-carrier protein] synthase: BI364_06055.
  Pyruvate => (S)-2-Acetolactate. (S)-2-Acetolactate + CO2 <=> 2 Pyruvate (R00226, EC 2.2.1.6). Catalysed by acetolactate synthase I/II/III large subunit: BI364_03110, BI364_10935; acetolactate synthase I/III small subunit: BI364_10930.
  (S)-2-Acetolactate => (R)-2,3-Dihydroxy-3-methylbutanoate. (R)-2,3-Dihydroxy-3-methylbutanoate + NADP+ <=> (S)-2-Acetolactate + NADPH + H+ (R04439, EC 1.1.1.86). Catalysed by ketol-acid reductoisomerase: BI364_10925.
  (R)-2,3-Dihydroxy-3-methylbutanoate => 3-Methyl-2-oxobutanoic acid. (R)-2,3-Dihydroxy-3-methylbutanoate <=> 3-Methyl-2-oxobutanoic acid + H2O (R04441, EC 4.2.1.9). Catalysed by dihydroxy-acid dehydratase: BI364_04410.

## Modules complete in this genome
  Valine/isoleucine biosynthesis, pyruvate => valine / 2-oxobutanoate => isoleucine (M00019)
